L-proline degradation into L-glutamate in Microbulbifer aggregans

Class: Amino-acid degradation. Proteins placed by automatic annotation (unreviewed entries).

Sub-pathway: L-glutamate from L-proline
Step 2 of 2: L-glutamate gamma-semialdehyde dehydrogenase (EC 1.2.1.88); proline dehydrogenase (EC 1.5.5.2). Genes: putA (AUP74_02762, A0A1C9WAH3)
  L-glutamate 5-semialdehyde + NAD(+) + H2O = L-glutamate + NADH + 2 H(+) [RHEA:30235]
  L-proline + a quinone = (S)-1-pyrroline-5-carboxylate + a quinol + H(+) [RHEA:23784]
